Pathway: Ascorbate and aldarate metabolism - Thalassomonas viridans
KEGG pathway tvd00053
Organism: Thalassomonas viridans (Prokaryotes > Bacteria > other Gammaproteobacteria > Thalassomonas)
Derived from the reference map by orthology, which does not show that the pathway is active here.
Class: Metabolism > Carbohydrate metabolism

UDP-GlcA/GalA biosynthesis, UDP-Glc => UDP-GlcA => UDP-GalA (module M00999, complete in this genome)
1. UDP-glucose => UDP-glucuronate. UDP-glucose + H2O + 2 NAD+ <=> UDP-glucuronate + 2 NADH + 2 H+ (R00286, EC 1.1.1.22). Catalysed by UDPglucose 6-dehydrogenase: SG34_021490.
2. UDP-glucuronate <=> UDP-D-galacturonate (R01385, EC 5.1.3.6). Catalysed by UDP-glucuronate 4-epimerase: SG34_027475.

Modules complete in this genome
  UDP-GlcA/GalA biosynthesis, UDP-Glc => UDP-GlcA => UDP-GalA (M00999)
